One subsystem of EMBL GEMs Roseateles depolymerans KCTC 42856, a genome-scale metabolic model of Roseateles depolymerans KCTC 42856: 6 reactions and 5 genes.
The model file names no subsystems; reactions are grouped by the subsystem or pathway that their identifiers have in BiGG, VMH, KEGG or MetaCyc, so a group may be only a fragment of its pathway.

1. Glutaminase, EC 6.3.5.5
   L-Glutamine + H2O -> L-Glutamate + Ammonium  (periplasm)
   Genes: WP_058935004.1

2. Glutamine synthetase, EC 6.3.1.2
   ATP + L-Glutamate + Ammonium -> ADP + L-Glutamine + H+ + Phosphate  (cytosol)
   Genes: WP_058934228.1

3. Glutaminase, EC 6.3.5.5
   L-Glutamine + H2O -> L-Glutamate + Ammonium  (cytosol)
   Genes: WP_058935004.1

4. Glutamate dehydrogenase  NAD, EC 1.4.1.4
   L-Glutamate + H2O + NAD+ -> 2-Oxoglutarate + H+ + NADH + Ammonium  (cytosol)
   Genes: WP_058937073.1

5. Glutamate dehydrogenase (NADP), EC 1.4.1.4
   L-Glutamate + H2O + NADP+ <-> 2-Oxoglutarate + H+ + NADPH + Ammonium  (cytosol)
   Genes: WP_058937073.1

6. Glutamate synthase (NADPH), EC 1.4.1.13
   2-Oxoglutarate + L-Glutamine + H+ + NADPH -> 2 L-Glutamate + NADP+  (cytosol)
   Genes: WP_058933935.1 and WP_058937207.1

Subsystem: Glutamate metabolism